# Cyanoamino acid metabolism - Polynucleobacter corsicus
KEGG pathway pcos00460
Organism: Polynucleobacter corsicus (Prokaryotes > Bacteria > Betaproteobacteria > Polynucleobacter)
Derived from the reference map by orthology, which does not show that the pathway is active here.
Class: Metabolism > Metabolism of other amino acids

## Reactions
- 3-Cyano-L-alanine => gamma-Glutamyl-beta-cyanoalanine. 3-Cyano-L-alanine + L-Glutamate <=> gamma-Glutamyl-beta-cyanoalanine + H2O (R03970, EC 2.3.2.2). Catalysed by gamma-glutamyltranspeptidase / glutathione hydrolase: C2747_03705.
- 3-Aminopropiononitrile => gamma-Glutamyl-beta-aminopropiononitrile. 3-Aminopropiononitrile + L-Glutamate <=> gamma-Glutamyl-beta-aminopropiononitrile + H2O (R03971, EC 2.3.2.2). Catalysed by gamma-glutamyltranspeptidase / glutathione hydrolase: C2747_03705.
- Glycine <=> L-Serine. 5,10-Methylenetetrahydrofolate + Glycine + H2O <=> Tetrahydrofolate + L-Serine (R00945, EC 2.1.2.1). Catalysed by glycine hydroxymethyltransferase: C2747_01450.

## Other genes on the map
- C2747_09235: gamma-glutamyltransferase family protein [K22602; EC 3.5.1.126]
